Adenosylcobalamin biosynthesis in Paenibacillus lutimineralis

Class: Cofactor biosynthesis. Proteins placed by automatic annotation (unreviewed entries).

Sub-pathway: adenosylcobalamin from cob(II)yrinate a,c-diamide
Step 2 of 7: corrinoid adenosyltransferase (EC 2.5.1.17). Genes: EI981_20985 (A0A3S9V2C1)
  2 cob(II)alamin + reduced [electron-transfer flavoprotein] + 2 ATP = 2 adenosylcob(III)alamin + 2 triphosphate + oxidized [electron-transfer flavoprotein] + 3 H(+) [RHEA:28671]
  2 cob(II)yrinate a,c diamide + reduced [electron-transfer flavoprotein] + 2 ATP = 2 adenosylcob(III)yrinate a,c-diamide + 2 triphosphate + oxidized [electron-transfer flavoprotein] + 3 H(+) [RHEA:11528]
Step 5 of 7: adenosylcobinamide-phosphate guanylyltransferase (EC 2.7.7.62); adenosylcobinamide kinase (EC 2.7.1.156). Genes: EI981_21480 (A0A3Q9IDR7)
  adenosylcob(III)inamide phosphate + GTP + H(+) = adenosylcob(III)inamide-GDP + diphosphate [RHEA:22712]
  adenosylcob(III)inamide + ATP = adenosylcob(III)inamide phosphate + ADP + H(+) [RHEA:15769]
  adenosylcob(III)inamide + GTP = adenosylcob(III)inamide phosphate + GDP + H(+) [RHEA:15765]
Step 7 of 7: adenosylcobinamide-GDP ribazoletransferase (EC 2.7.8.26). Genes: cobS (EI981_21475, A0A3Q9IB72)
  alpha-ribazole 5'-phosphate + adenosylcob(III)inamide-GDP = adenosylcob(III)alamin 5'-phosphate + GMP + H(+) [RHEA:23560]
  alpha-ribazole + adenosylcob(III)inamide-GDP = adenosylcob(III)alamin + GMP + H(+) [RHEA:16049]

Not placed at a step:
Member: threonine-phosphate decarboxylase (EC 4.1.1.81). Genes: EI981_21620 (A0A3Q9IDU0)
  O-phospho-L-threonine + H(+) = (R)-1-aminopropan-2-yl phosphate + CO2 [RHEA:11492]
Other members. Genes: cobQ (EI981_21470, A0A3Q9IG27), cobD (EI981_21610, A0A3S9V797)
